MapMan bin: Photosynthesis > photophosphorylation > chlororespiration > NADH dehydrogenase-like (NDH) complex > membrane subcomplex M > component NdhA
Species: Manihot esculenta
Database: MapMan bin assignment (MapMan store resource 540)
Identifier: 1.1.8.1.1.1
Parent bin: Photosynthesis > photophosphorylation > chlororespiration > NADH dehydrogenase-like (NDH) complex > membrane subcomplex M

Genes assigned to this bin (1):
- ndhA (NADH dehydrogenase subunit 1)
